UDP-N-acetyl-alpha-D-glucosamine biosynthesis in Nonomuraea endophytica

Class: Nucleotide-sugar biosynthesis. Proteins placed by automatic annotation (unreviewed entries).

Sub-pathway: UDP-N-acetyl-alpha-D-glucosamine from N-acetyl-alpha-D-glucosamine 1-phosphate
Step 1 of 1: UDP-N-acetylglucosamine diphosphorylase (EC 2.7.7.23); glucosamine-1-phosphate N-acetyltransferase (EC 2.3.1.157). Genes: glmU (HNR40_006237, A0A7W8A9K3)
  N-acetyl-alpha-D-glucosamine 1-phosphate + UTP + H(+) = UDP-N-acetyl-alpha-D-glucosamine + diphosphate [RHEA:13509]
  alpha-D-glucosamine 1-phosphate + acetyl-CoA = N-acetyl-alpha-D-glucosamine 1-phosphate + CoA + H(+) [RHEA:13725]
